Anaplerotic Reactions in Nocardia tenerifensis NBRC 101015
Subsystem of EMBL GEMs Nocardia tenerifensis NBRC 101015, a genome-scale metabolic model of Nocardia tenerifensis NBRC 101015. It holds 8 reactions and 8 genes.
The model file names no subsystems; reactions are grouped by the subsystem or pathway that their identifiers have in BiGG, VMH, KEGG or MetaCyc, so a group may be only a fragment of its pathway.

reaction | equation | compartment | EC | gene rule | PMID
Isocitrate lyase | Isocitrate → Glyoxylate + Succinate | cytosol | 4.1.3.1 | WP_040739499.1 | -
Malate synthase | Acetyl-CoA + Glyoxylate + H2O → Coenzyme A + H+ + L-Malate | cytosol | 2.3.3.9 | WP_040734666.1 | -
Malic enzyme (NAD) | L-Malate + Nicotinamide adenine dinucleotide → CO2 + Nicotinamide adenine dinucleotide - reduced + Pyruvate | cytosol | 1.1.1.39 | WP_040738515.1 | -
Malic enzyme (NADP) | L-Malate + Nicotinamide adenine dinucleotide phosphate → CO2 + Nicotinamide adenine dinucleotide phosphate - reduced + Pyruvate | cytosol | 1.1.1.40 | WP_040738515.1 | -
Inorganic diphosphatase | H2O + Diphosphate → H+ + 2 Phosphate | cytosol | 3.6.1.1 | WP_040730123.1 or WP_040739435.1 or WP_083894729.1 | -
Inorganic triphosphatase | H2O + Inorganic triphosphate → H+ + Phosphate + Diphosphate | cytosol | 3.6.1.25 | WP_040739435.1 | -
Phosphoenolpyruvate carboxylase | CO2 + H2O + Phosphoenolpyruvate → H+ + Oxaloacetate + Phosphate | cytosol | 4.1.1.31 | WP_040733802.1 | -
Phosphoenolpyruvate carboxykinase | ATP + Oxaloacetate → ADP + CO2 + Phosphoenolpyruvate | cytosol | 4.1.1.49 | WP_040739888.1 | -